MapMan bin: RNA biosynthesis > RNA polymerase II-dependent transcription > transcription initiation > TFIIf basal transcription factor heterodimer > subunit beta
Species: Oryza sativa ssp. japonica
Database: MapMan bin assignment (PLAZA 5.0)
Identifier: 15.3.3.4.2
Parent bin: RNA biosynthesis > RNA polymerase II-dependent transcription > transcription initiation > TFIIf basal transcription factor heterodimer

Genes assigned to this bin (2):
- LOC9270266 (transcription initiation factor IIF subunit beta)
- LOC4339276 (uncharacterized LOC4339276)
